Organism: Beta vulgaris subsp. vulgaris
Source: MapMan bin assignment (MapMan store resource 534)

Genes assigned to this bin (1):
- bv2_041180_yrtn

MapMan bin: Amino acid metabolism > aspartate group amino acid biosynthesis > aspartate-derived amino acids > lysine > diaminopimelate epimerase
Identifier: 4.2.2.3.4
Parent bin: Amino acid metabolism > aspartate group amino acid biosynthesis > aspartate-derived amino acids > lysine
